Organism: Haladaptatus paucihalophilus DX253. Proteins placed by automatic annotation (unreviewed entries).

Sub-pathway: L-serine from 3-phospho-D-glycerate
Step 1 of 3: phosphoglycerate dehydrogenase (EC 1.1.1.95). Genes: SAMN05444342_2087 (E7QN82)
  (2R)-3-phosphoglycerate + NAD(+) = 3-phosphooxypyruvate + NADH + H(+) [RHEA:12641]

Not placed at a step:
Other members. Genes: SAMN05444342_2084 (E7QN85)

Pathway: L-serine biosynthesis (amino-acid biosynthesis) in Haladaptatus paucihalophilus DX253.
